Photosynthesis > photophosphorylation > photosystem II > assembly > assembly factor (Psb29)
Quercus lobata, MapMan bin assignment (PLAZA 5.0)

Identifier: 1.1.1.3.10
Parent bin: Photosynthesis > photophosphorylation > photosystem II > assembly

Genes assigned to this bin (1):
- PSB29 (photosystem II reaction center PSB29 protein)
